# Coenzyme metabolism > FMN/FAD biosynthesis > ribitol kinase

Organism: Lactuca sativa
Source: MapMan bin assignment (PLAZA 5.0)

Genes assigned to this bin (1):
- Lsat_1_v5_gn_7_54281

Identifier: 7.10.1
Parent bin: Coenzyme metabolism > FMN/FAD biosynthesis
